BnaC04g53380D targets
Brassica napus, PlantRegMap

Method: promoter motif matches that lie in conserved elements or pass the FunTFBS conservation filter

Targets with a functional binding site (FunTFBS) (219):
BnaA01g03470D, BNAA01G06130D, BnaA01g11650D, BnaA01g21660D, BNAA01G25300D, BnaA02g02970D, BnaA02g04860D, BnaA02g15280D, BnaA02g19640D, BnaA02g20620D, BnaA02g26600D, BnaA02g29460D, BnaA02g31190D, BnaA02g33450D, BnaA02g33620D, BnaA02g34210D, BnaA03g02930D, BnaA03g10990D, BnaA03g17740D, BnaA03g23950D, BnaA03g26150D, BnaA03g26790D, BnaA03g32790D, BnaA03g34510D, BnaA03g40270D,
BnaA03g48980D, BnaA03g49170D, BnaA03g55200D, BnaA03g55620D, BnaA03g58110D, BnaA04g06670D, BnaA04g13860D, BnaA04g24420D, BnaA05g02750D, BnaA05g09540D, BnaA05g10700D, BnaA05g15260D, BnaA05g22080D, BnaA05g24650D, BnaA05g27690D, BnaA05g31910D, BnaA05g34070D, BnaA05g37220D, BnaA06g07920D, BnaA06g14150D, BNAA06G14230D, BnaA06g14240D, BnaA06g14870D, BnaA06g14880D, BnaA06g15090D,
BnaA06g15330D, BnaA06g22360D, BnaA06g23230D, BnaA06g32210D, BnaA06g34630D, BnaA06g40230D, BnaA07g05040D, BnaA07g07890D, BnaA07g07900D, BnaA07g13760D, BnaA07g19650D, BnaA07g19660D, BnaA07g20150D, BnaA07g23900D, BnaA07g29030D, BnaA07g29910D, BnaA08g00660D, BnaA08g00670D, BnaA08g08470D, BnaA08g11860D, BnaA08g24650D, BnaA09g01490D, BnaA09g09670D, BnaA09g15980D, BnaA09g18400D,
BnaA09g25910D, BNAA09G26810D, BnaA09g26820D, BnaA09g38290D, BnaA09g39950D, BnaA10g00540D, BnaA10g00550D, BnaA10g04610D, BnaA10g04620D, BnaA10g05180D, BnaA10g07100D, BnaA10g20250D, BnaA10g20260D, BnaA10g24040D, BnaA10g28560D, BnaAnng01240D, BnaAnng02310D, BnaAnng03830D, BnaAnng13840D, BnaAnng21860D, BnaAnng23890D, BnaAnng27000D, BnaAnng34290D, BnaAnng36850D, BnaAnng39350D,
BnaC01g02940D, BnaC01g04740D, BnaC01g07380D, BnaC01g13180D, BnaC01g16850D, BnaC01g20360D, BnaC01g27770D, BnaC01g31800D, BnaC01g32190D, BnaC01g33690D, BnaC01g38230D, BnaC01g42790D, BnaC01g43050D, BnaC02g02700D, BnaC02g04620D, BnaC02g05150D, BnaC02g20460D, BnaC02g34840D, BnaC02g39760D, BnaC02g42360D, BNAC02G44430D, BnaC03g00660D, BnaC03g00670D, BnaC03g04330D, BnaC03g12880D,
BnaC03g16230D, BnaC03g16460D, BnaC03g19810D, BnaC03g21710D, BnaC03g24790D, BnaC03g30890D, BnaC03g37890D, BNAC03G38210D, BnaC03g39970D, BnaC03g50130D, BnaC03g51350D, BnaC03g62230D, BnaC03g66720D, BnaC03g70170D, BnaC03g70180D, BnaC03g74840D, BnaC03g77150D, BnaC04g08470D, BnaC04g10920D, BnaC04g16000D, BnaC04g25920D, BnaC04g27320D, BNAC04G38880D, BnaC04g47510D, BNAC04G48220D,
BnaC04g55770D, BnaC05g02110D, BnaC05g04960D, BnaC05g04970D, BNAC05G11690D, BnaC05g15510D, BnaC05g15600D, BnaC05g15610D, BnaC05g16310D, BnaC05g22580D, BnaC05g32810D, BnaC05g35380D, BnaC05g35390D, BnaC05g38650D, BnaC05g43490D, BnaC05g44850D, BnaC05g46560D, BnaC05g47640D, BnaC05g48940D, BnaC06g04700D, BNAC06G08880D, BNAC06G18900D, BnaC06g18910D, BnaC06g29840D, BnaC06g31170D,
BnaC06g31460D, BnaC06g32130D, BnaC06g37910D, BnaC06g40420D, BnaC06g41290D, BnaC06g43020D, BnaC07g01380D, BnaC07g05170D, BnaC07g05180D, BnaC07g09820D, BnaC07g17680D, BNAC07G43060D, BnaC07g44060D, BnaC07g48280D, BNAC07G48510D, BnaC07g50480D, BnaC08g06130D, BnaC08g09590D, BnaC08g25450D, BnaC08g32310D, BnaC08g35520D, BnaC08g45900D, BnaC08g48630D, BnaC09g00630D, BnaC09g11260D,
BnaC09g12150D, BnaC09g24310D, BnaC09g28390D, BnaC09g37410D, BnaC09g48660D, BnaC09g51110D, BnaC09g54570D, BnaCnng01010D, BnaCnng13700D, BnaCnng15830D, BnaCnng31900D, BnaCnng41510D, BnaCnng59330D, BnaCnng66640D, BnaCnng70220D, BnaCnng70600D, BnaCnng74500D, BnaCnng75610D, BnaUnng01300D
